Cell Envelope Biosynthesis in Alicyclobacillus herbarius DSM 13609
Subsystem of EMBL GEMs Alicyclobacillus herbarius DSM 13609, a genome-scale metabolic model of Alicyclobacillus herbarius DSM 13609. It holds 107 reactions and 47 genes.
The model file names no subsystems; reactions are grouped by the subsystem or pathway that their identifiers have in BiGG, VMH, KEGG or MetaCyc, so a group may be only a fragment of its pathway.

1. 3-oxoacyl-[acyl-carrier-protein] reductase (n-C4:0), EC 1.1.1.100
   Acetoacetyl-ACP + H+ + NADPH <-> (3R)-3-Hydroxyacyl-[acyl-carrier protein] + NADP+  (cytosol)
   Genes: WP_026961054.1 or WP_026961199.1 or WP_026961297.1 or WP_026961715.1 or WP_051343979.1

2. 3-hydroxyacyl-[acyl-carrier-protein] dehydratase (n-C4:0), EC 4.2.1.58
   (3R)-3-Hydroxyacyl-[acyl-carrier protein] -> But-2-enoyl-[acyl-carrier protein] + H2O  (cytosol)
   Genes: WP_035454284.1

3. Enoyl-[acyl-carrier-protein] reductase (NADH) (n-C4:0), EC 2.3.1.-
   But-2-enoyl-[acyl-carrier protein] + H+ + NADH -> Butyryl-ACP (n-C4:0ACP) + NAD+  (cytosol)
   Genes: WP_081412210.1

4. 3-oxoacyl-[acyl-carrier-protein] synthase (n-C6:0), EC 2.3.1.86
   Butyryl-ACP (n-C4:0ACP) + H+ + Malonyl-[acyl-carrier protein] -> 3-Oxohexanoyl-[acyl-carrier protein] + Acyl carrier protein + CO2  (cytosol)
   Genes: WP_026961188.1 or WP_026961717.1 or WP_035452894.1

5. 3-oxoacyl-[acyl-carrier-protein] reductase (n-C6:0), EC 2.3.1.86
   3-Oxohexanoyl-[acyl-carrier protein] + H+ + NADPH <-> (R)-3-Hydroxyhexanoyl-[acyl-carrier protein] + NADP+  (cytosol)
   Genes: WP_026961054.1 or WP_026961199.1 or WP_026961297.1 or WP_026961715.1 or WP_051343979.1

6. 3-hydroxyacyl-[acyl-carrier-protein] dehydratase (n-C6:0), EC 4.2.1.59
   (R)-3-Hydroxyhexanoyl-[acyl-carrier protein] -> H2O + Trans-Hex-2-enoyl-[acyl-carrier protein]  (cytosol)
   Genes: WP_035454284.1

7. Enoyl-[acyl-carrier-protein] reductase (NADH) (n-C6:0), EC 2.3.1.-
   H+ + NADH + Trans-Hex-2-enoyl-[acyl-carrier protein] -> Hexanoyl-ACP (n-C6:0ACP) + NAD+  (cytosol)
   Genes: WP_081412210.1

8. 3-oxoacyl-[acyl-carrier-protein] synthase (n-C8:0), EC 2.3.1.86
   H+ + Hexanoyl-ACP (n-C6:0ACP) + Malonyl-[acyl-carrier protein] -> 3-Oxooctanoyl-[acyl-carrier protein] + Acyl carrier protein + CO2  (cytosol)
   Genes: WP_026961188.1 or WP_026961717.1 or WP_035452894.1

9. 3-oxoacyl-[acyl-carrier-protein] reductase (n-C8:0), EC 2.3.1.86
   3-Oxooctanoyl-[acyl-carrier protein] + H+ + NADPH <-> (R)-3-Hydroxyoctanoyl-[acyl-carrier protein] + NADP+  (cytosol)
   Genes: WP_026961054.1 or WP_026961199.1 or WP_026961297.1 or WP_026961715.1 or WP_051343979.1

10. 3-hydroxyacyl-[acyl-carrier-protein] dehydratase (n-C8:0), EC 4.2.1.59
   (R)-3-Hydroxyoctanoyl-[acyl-carrier protein] -> H2O + Trans-Oct-2-enoyl-[acyl-carrier protein]  (cytosol)
   Genes: WP_035454284.1

11. Enoyl-[acyl-carrier-protein] reductase (NADH) (n-C8:0), EC 2.3.1.-
   H+ + NADH + Trans-Oct-2-enoyl-[acyl-carrier protein] -> NAD+ + Octanoyl-ACP (n-C8:0ACP)  (cytosol)
   Genes: WP_081412210.1

12. 3-oxoacyl-[acyl-carrier-protein] synthase (n-C10:0), EC 2.3.1.86
   H+ + Malonyl-[acyl-carrier protein] + Octanoyl-ACP (n-C8:0ACP) -> 3-Oxodecanoyl-[acyl-carrier protein] + Acyl carrier protein + CO2  (cytosol)
   Genes: WP_026961188.1 or WP_026961717.1 or WP_035452894.1

13. 3-oxoacyl-[acyl-carrier-protein] reductase (n-C10:0), EC 2.3.1.86
   3-Oxodecanoyl-[acyl-carrier protein] + H+ + NADPH <-> (R)-3-Hydroxydecanoyl-[acyl-carrier protein] + NADP+  (cytosol)
   Genes: WP_026961054.1 or WP_026961199.1 or WP_026961297.1 or WP_026961715.1 or WP_051343979.1

14. 3-hydroxyacyl-[acyl-carrier-protein] dehydratase (n-C10:0), EC 4.2.1.59
   (R)-3-Hydroxydecanoyl-[acyl-carrier protein] -> H2O + Trans-Dec-2-enoyl-[acyl-carrier protein]  (cytosol)
   Genes: WP_035454284.1

15. Enoyl-[acyl-carrier-protein] reductase (NADH) (n-C10:0), EC 2.3.1.-
   H+ + NADH + Trans-Dec-2-enoyl-[acyl-carrier protein] -> Decanoyl-ACP (n-C10:0ACP) + NAD+  (cytosol)
   Genes: WP_081412210.1

16. 3-oxoacyl-[acyl-carrier-protein] synthase (n-C12:0), EC 2.3.1.86
   Decanoyl-ACP (n-C10:0ACP) + H+ + Malonyl-[acyl-carrier protein] -> 3-Oxododecanoyl-[acyl-carrier protein] + Acyl carrier protein + CO2  (cytosol)
   Genes: WP_026961188.1 or WP_026961717.1 or WP_035452894.1

17. 3-oxoacyl-[acyl-carrier-protein] reductase (n-C12:0), EC 2.3.1.86
   3-Oxododecanoyl-[acyl-carrier protein] + H+ + NADPH <-> (R)-3-Hydroxydodecanoyl-[acyl-carrier protein] + NADP+  (cytosol)
   Genes: WP_026961054.1 or WP_026961199.1 or WP_026961297.1 or WP_026961715.1 or WP_051343979.1

18. 3-hydroxyacyl-[acyl-carrier-protein] dehydratase (n-C12:0), EC 4.2.1.59
   (R)-3-Hydroxydodecanoyl-[acyl-carrier protein] -> H2O + Trans-Dodec-2-enoyl-[acyl-carrier protein]  (cytosol)
   Genes: WP_035454284.1

19. Enoyl-[acyl-carrier-protein] reductase (NADH) (n-C12:0), EC 2.3.1.-
   H+ + NADH + Trans-Dodec-2-enoyl-[acyl-carrier protein] -> Dodecanoyl-ACP (n-C12:0ACP) + NAD+  (cytosol)
   Genes: WP_081412210.1

20. 3-oxoacyl-[acyl-carrier-protein] synthase (n-C14:0), EC 2.3.1.86
   Dodecanoyl-ACP (n-C12:0ACP) + H+ + Malonyl-[acyl-carrier protein] -> 3-Oxotetradecanoyl-[acyl-carrier protein] + Acyl carrier protein + CO2  (cytosol)
   Genes: WP_026961188.1 or WP_026961717.1 or WP_035452894.1

21. 3-oxoacyl-[acyl-carrier-protein] reductase (n-C14:0), EC 2.3.1.86
   3-Oxotetradecanoyl-[acyl-carrier protein] + H+ + NADPH <-> (R)-3-Hydroxytetradecanoyl-[acyl-carrier protein] + NADP+  (cytosol)
   Genes: WP_026961054.1 or WP_026961199.1 or WP_026961297.1 or WP_026961715.1 or WP_051343979.1

22. 3-hydroxyacyl-[acyl-carrier-protein] dehydratase (n-C14:0), EC 4.2.1.59
   (R)-3-Hydroxytetradecanoyl-[acyl-carrier protein] -> H2O + Trans-Tetradec-2-enoyl-[acyl-carrier protein]  (cytosol)
   Genes: WP_035454284.1

23. Enoyl-[acyl-carrier-protein] reductase (NADH) (n-C14:0), EC 2.3.1.-
   H+ + NADH + Trans-Tetradec-2-enoyl-[acyl-carrier protein] -> Myristoyl-ACP (n-C14:0ACP) + NAD+  (cytosol)
   Genes: WP_081412210.1

24. 3-oxoacyl-[acyl-carrier-protein] synthase (n-C16:0), EC 2.3.1.86
   H+ + Malonyl-[acyl-carrier protein] + Myristoyl-ACP (n-C14:0ACP) -> 3-Oxohexadecanoyl-[acyl-carrier protein] + Acyl carrier protein + CO2  (cytosol)
   Genes: WP_026961188.1 or WP_026961717.1 or WP_035452894.1

25. 3-oxoacyl-[acyl-carrier-protein] reductase (n-C16:0), EC 2.3.1.86
   3-Oxohexadecanoyl-[acyl-carrier protein] + H+ + NADPH <-> R-3-hydroxypalmitoyl-[acyl-carrier protein] + NADP+  (cytosol)
   Genes: WP_026961054.1 or WP_026961199.1 or WP_026961297.1 or WP_026961715.1 or WP_051343979.1

26. 3-hydroxyacyl-[acyl-carrier-protein] dehydratase (n-C16:0), EC 4.2.1.59
   R-3-hydroxypalmitoyl-[acyl-carrier protein] -> H2O + Trans-Hexadec-2-enoyl-[acyl-carrier protein]  (cytosol)
   Genes: WP_035454284.1

27. Enoyl-[acyl-carrier-protein] reductase (NADH) (n-C16:0), EC 1.3.1.9
   H+ + NADH + Trans-Hexadec-2-enoyl-[acyl-carrier protein] -> NAD+ + Palmitoyl-ACP (n-C16:0ACP)  (cytosol)
   Genes: WP_081412210.1

28. 3-oxoacyl-[acyl-carrier-protein] synthase (n-C18:0), EC 2.3.1.41
   H+ + Malonyl-[acyl-carrier protein] + Palmitoyl-ACP (n-C16:0ACP) -> 3-Oxooctadecanoyl-[acyl-carrier protein] + Acyl carrier protein + CO2  (cytosol)
   Genes: WP_026961188.1 or WP_026961717.1 or WP_035452894.1

29. 3-oxoacyl-[acyl-carrier-protein] reductase (n-C18:0), EC 1.1.1.100
   3-Oxooctadecanoyl-[acyl-carrier protein] + H+ + NADPH <-> (R)-3-Hydroxyoctadecanoyl-[acyl-carrier protein] + NADP+  (cytosol)
   Genes: WP_026961054.1 or WP_026961199.1 or WP_026961297.1 or WP_026961715.1 or WP_051343979.1

30. 3-hydroxyacyl-[acyl-carrier-protein] dehydratase (n-C18:0), EC 4.2.1.61
   (R)-3-Hydroxyoctadecanoyl-[acyl-carrier protein] -> H2O + Trans-octadec-2-enoyl-[acyl-carrier protein]  (cytosol)
   Genes: WP_035454284.1

31. Enoyl-[acyl-carrier-protein] reductase (NADH) (n-C18:0), EC 1.3.1.9
   H+ + NADH + Trans-octadec-2-enoyl-[acyl-carrier protein] -> NAD+ + Octadecanoyl-ACP (n-C18:0ACP)  (cytosol)
   Genes: WP_081412210.1

32. Acyl-[acyl-carrier-protein] synthetase (n-C14:0), EC 6.2.1.20
   Acyl carrier protein + ATP + Tetradecanoate (n-C14:0) -> AMP + Myristoyl-ACP (n-C14:0ACP) + Diphosphate  (cytosol)

33. Acyl-[acyl-carrier-protein] synthetase  (n-C14:1), EC 6.2.1.20
   Acyl carrier protein + ATP + Tetradecenoate (n-C14:1) -> AMP + Diphosphate + Cis-tetradec-7-enoyl-[acyl-carrier protein] (n-C14:1)  (cytosol)

34. 3-oxoacyl-[acyl-carrier-protein] synthase (n-C16:1), EC 2.3.1.41
   H+ + Malonyl-[acyl-carrier protein] + Cis-tetradec-7-enoyl-[acyl-carrier protein] (n-C14:1) -> 3-oxo-cis-palm-9-eoyl-[acyl-carrier protein] + Acyl carrier protein + CO2  (cytosol)
   Genes: WP_026961717.1 or WP_035452894.1

35. 3-oxoacyl-[acyl-carrier-protein] reductase (n-C16:1), EC 1.1.1.100
   3-oxo-cis-palm-9-eoyl-[acyl-carrier protein] + H+ + NADPH -> (R)-3-hydroxy-cis-palm-9-eoyl-[acyl-carrier protein] + NADP+  (cytosol)
   Genes: WP_026961054.1 or WP_026961199.1 or WP_026961297.1 or WP_026961715.1 or WP_051343979.1

36. 3-hydroxyacyl-[acyl-carrier-protein] dehydratase (n-C16:1), EC 4.2.1.61
   (R)-3-hydroxy-cis-palm-9-eoyl-[acyl-carrier protein] -> H2O + Trans-3-cis-9-palmitoleoyl-[acyl-carrier protein]  (cytosol)
   Genes: WP_035454284.1

37. Enoyl-[acyl-carrier-protein] reductase (NADH) (n-C16:1), EC 1.3.1.9
   H+ + NADH + Trans-3-cis-9-palmitoleoyl-[acyl-carrier protein] -> Cis-hexadec-9-enoyl-[acyl-carrier protein] (n-C16:1) + NAD+  (cytosol)
   Genes: WP_081412210.1

38. 3-oxoacyl-[acyl-carrier-protein] synthase (n-C18:1), EC 2.3.1.179
   H+ + Cis-hexadec-9-enoyl-[acyl-carrier protein] (n-C16:1) + Malonyl-[acyl-carrier protein] -> 3-oxo-cis-vacc-11-enoyl-[acyl-carrier protein] + Acyl carrier protein + CO2  (cytosol)
   Genes: WP_026961188.1 or WP_026961717.1 or WP_035452894.1

39. 3-oxoacyl-[acyl-carrier-protein] reductase (n-C18:1), EC 1.1.1.100
   3-oxo-cis-vacc-11-enoyl-[acyl-carrier protein] + H+ + NADPH -> (R)-3-hydroxy-cis-vacc-11-enoyl-[acyl-carrier protein] + NADP+  (cytosol)
   Genes: WP_026961054.1 or WP_026961199.1 or WP_026961297.1 or WP_026961715.1 or WP_051343979.1

40. 3-hydroxyacyl-[acyl-carrier-protein] dehydratase (n-C18:1), EC 4.2.1.61
   (R)-3-hydroxy-cis-vacc-11-enoyl-[acyl-carrier protein] -> H2O + Trans-3-cis-11-vacceoyl-[acyl-carrier protein]  (cytosol)
   Genes: WP_035454284.1

41. Enoyl-[acyl-carrier-protein] reductase (NADH) (n-C18:1), EC 1.3.1.9
   H+ + NADH + Trans-3-cis-11-vacceoyl-[acyl-carrier protein] -> NAD+ + Cis-octadec-11-enoyl-[acyl-carrier protein] (n-C18:1)  (cytosol)
   Genes: WP_081412210.1

42. Acyl-[acyl-carrier-protein] synthetase  (n-C16:1)
   Acyl carrier protein + ATP + Hexadecenoate (n-C16:1) -> AMP + Cis-hexadec-9-enoyl-[acyl-carrier protein] (n-C16:1) + Diphosphate  (cytosol)

43. Acyl-[acyl-carrier-protein] synthetase  (n-C18:1)
   Acyl carrier protein + ATP + Octadecenoate (n-C18:1) -> AMP + Cis-octadec-11-enoyl-[acyl-carrier protein] (n-C18:1) + Diphosphate  (cytosol)

44. Trans-2-decenoyl-ACP isomerase
   Trans-Dec-2-enoyl-[acyl-carrier protein] <-> Cis-dec-3-enoyl-[acyl-carrier protein] (n-C10:1)  (cytosol)

45. 3-oxoacyl-[acyl-carrier-protein] synthase (n-C12:1), EC 2.3.1.41
   Cis-dec-3-enoyl-[acyl-carrier protein] (n-C10:1) + H+ + Malonyl-[acyl-carrier protein] -> 3-oxo-cis-dodec-5-enoyl-[acyl-carrier protein] + Acyl carrier protein + CO2  (cytosol)
   Genes: WP_026961717.1 or WP_035452894.1

46. 3-oxoacyl-[acyl-carrier-protein] reductase (n-C12:1), EC 1.1.1.100
   3-oxo-cis-dodec-5-enoyl-[acyl-carrier protein] + H+ + NADPH -> (R)-3-hydroxy-cis-dodec-5-enoyl-[acyl-carrier protein] + NADP+  (cytosol)
   Genes: WP_026961054.1 or WP_026961199.1 or WP_026961297.1 or WP_026961715.1 or WP_051343979.1

47. 3-hydroxyacyl-[acyl-carrier-protein] dehydratase (n-C12:1), EC 4.2.1.61
   (R)-3-hydroxy-cis-dodec-5-enoyl-[acyl-carrier protein] -> H2O + Trans-3-cis-5-dodecenoyl-[acyl-carrier protein]  (cytosol)
   Genes: WP_035454284.1

48. Enoyl-[acyl-carrier-protein] reductase (NADH) (n-C12:1), EC 1.3.1.9
   H+ + NADH + Trans-3-cis-5-dodecenoyl-[acyl-carrier protein] -> Cis-dodec-5-enoyl-[acyl-carrier protein] (n-C12:1) + NAD+  (cytosol)
   Genes: WP_081412210.1

49. 3-oxoacyl-[acyl-carrier-protein] synthase (n-C14:1), EC 2.3.1.41
   Cis-dodec-5-enoyl-[acyl-carrier protein] (n-C12:1) + H+ + Malonyl-[acyl-carrier protein] -> 3-oxo-cis-myristol-7-eoyl-[acyl-carrier protein] + Acyl carrier protein + CO2  (cytosol)
   Genes: WP_026961717.1 or WP_035452894.1

50. 3-oxoacyl-[acyl-carrier-protein] reductase (n-C14:1), EC 1.1.1.100
   3-oxo-cis-myristol-7-eoyl-[acyl-carrier protein] + H+ + NADPH -> (R)-3-hydroxy-cis-myristol-7-eoyl-[acyl-carrier protein] + NADP+  (cytosol)
   Genes: WP_026961054.1 or WP_026961199.1 or WP_026961297.1 or WP_026961715.1 or WP_051343979.1

51. 3-hydroxyacyl-[acyl-carrier-protein] dehydratase (n-C14:1), EC 4.2.1.61
   (R)-3-hydroxy-cis-myristol-7-eoyl-[acyl-carrier protein] -> H2O + Trans-3-cis-7-myristoleoyl-[acyl-carrier protein]  (cytosol)
   Genes: WP_035454284.1

52. Enoyl-[acyl-carrier-protein] reductase (NADH) (n-C14:1), EC 1.3.1.9
   H+ + NADH + Trans-3-cis-7-myristoleoyl-[acyl-carrier protein] -> NAD+ + Cis-tetradec-7-enoyl-[acyl-carrier protein] (n-C14:1)  (cytosol)
   Genes: WP_081412210.1

53. D-alanine-D-alanine ligase (reversible), EC 6.3.2.4
   2 D-Alanine + ATP <-> ADP + D-Alanyl-D-alanine + H+ + Phosphate  (cytosol)
   Genes: WP_026960986.1

54. UDP-N-acetylmuramoyl-L-alanyl-D-glutamyl-meso-2,6-diaminopimeloyl-D-alanyl-D-alanine synthetase, EC 6.3.2.10
   D-Alanyl-D-alanine + ATP + UDP-N-acetylmuramoyl-L-alanyl-D-gamma-glutamyl-meso-2,6-diaminopimelate -> ADP + H+ + Phosphate + UDP-N-acetylmuramoyl-L-alanyl-D-glutamyl-meso-2,6-diaminopimeloyl-D-alanyl-D-alanine  (cytosol)
   Genes: WP_026960985.1

55. Phospho-N-acetylmuramoyl-pentapeptide-transferase (meso-2,6-diaminopimelate), EC 2.7.8.13
   Undecaprenyl phosphate + UDP-N-acetylmuramoyl-L-alanyl-D-glutamyl-meso-2,6-diaminopimeloyl-D-alanyl-D-alanine -> Undecaprenyl-diphospho-N-acetylmuramoyl-L-alanyl-D-glutamyl-meso-2,6-diaminopimeloyl-D-alanyl-D-alanine + UMP  (cytosol)
   Genes: WP_026961662.1

56. UDP-N-acetylglucosamine-N-acetylmuramyl-(pentapeptide)pyrophosphoryl-undecaprenol N-acetylglucosamine transferase, EC 2.4.1.227
   UDP-N-acetyl-D-glucosamine + Undecaprenyl-diphospho-N-acetylmuramoyl-L-alanyl-D-glutamyl-meso-2,6-diaminopimeloyl-D-alanyl-D-alanine -> H+ + Undecaprenyl-diphospho-N-acetylmuramoyl-(N-acetylglucosamine)-L-ala-D-glu-meso-2,6-diaminopimeloyl-D-ala-D-ala + UDP  (cytosol)
   Genes: WP_026961665.1 or WP_081411824.1

57. PBP substrate translocator
   Undecaprenyl-diphospho-N-acetylmuramoyl-(N-acetylglucosamine)-L-ala-D-glu-meso-2,6-diaminopimeloyl-D-ala-D-ala [cytosol] <-> Undecaprenyl-diphospho-N-acetylmuramoyl-(N-acetylglucosamine)-L-ala-D-glu-meso-2,6-diaminopimeloyl-D-ala-D-ala [extracellular space]
   Genes: WP_051343965.1

58. Murein polymerizing transglycosylase 2 (three linked units)
   Two linked disacharide pentapeptide murein units (uncrosslinked, middle of chain) + Undecaprenyl-diphospho-N-acetylmuramoyl-(N-acetylglucosamine)-L-ala-D-glu-meso-2,6-diaminopimeloyl-D-ala-D-ala -> H+ + Three linked disacharide pentapeptide murein units (uncrosslinked, middle of chain) + Undecaprenyl diphosphate  (extracellular space)
   Genes: WP_051343551.1

59. Murein crosslinking transpeptidase 1A:(A2pm->D-ala) (periplasm)
   Three linked disacharide pentapeptide murein units (uncrosslinked, middle of chain) -> 2 D-Alanine + Three disacharide linked murein units (pentapeptide crosslinked tetrapeptide (A2pm->D-ala) tetrapeptide corsslinked tetrapeptide (A2pm->D-ala)) (middle of chain)  (extracellular space)
   Genes: WP_051343551.1

60. Murein D,D-carboxypeptidase (murein5px4px4p) (periplasm), EC 3.4.16.4
   H2O + Three disacharide linked murein units (pentapeptide crosslinked tetrapeptide (A2pm->D-ala) tetrapeptide corsslinked tetrapeptide (A2pm->D-ala)) (middle of chain) -> D-Alanine + Three disacharide linked murein units (tetrapeptide crosslinked tetrapeptide (A2pm->D-ala) & tetrapeptide corsslinked tetrapeptide (A2pm->D-ala)) (middle of chain)  (extracellular space)
   Genes: WP_081411988.1

61. Undecaprenyl-diphosphatase (periplasm)
   H2O + Undecaprenyl diphosphate -> H+ + Phosphate + Undecaprenyl phosphate  (extracellular space)
   Genes: WP_026963148.1

62. Murein polymerizing transglycosylase
   2 Undecaprenyl-diphospho-N-acetylmuramoyl-(N-acetylglucosamine)-L-ala-D-glu-meso-2,6-diaminopimeloyl-D-ala-D-ala -> 2 H+ + Two linked disacharide pentapeptide murein units (uncrosslinked, middle of chain) + 2 Undecaprenyl diphosphate  (extracellular space)
   Genes: WP_051343551.1

63. Murein crosslinking transpeptidase 1A:(A2pm->D-ala) (periplasm)
   Two linked disacharide pentapeptide murein units (uncrosslinked, middle of chain) -> D-Alanine + Two disacharide linked murein units, pentapeptide crosslinked tetrapeptide (A2pm->D-ala) (middle of chain)  (extracellular space)
   Genes: WP_051343551.1

64. Murein D,D-carboxypeptidase (murein5px4p) (periplasm), EC 3.4.16.4
   H2O + Two disacharide linked murein units, pentapeptide crosslinked tetrapeptide (A2pm->D-ala) (middle of chain) -> D-Alanine + Two disacharide linked murein units, tetrapeptide corsslinked tetrapeptide (A2pm->D-ala) (middle of chain)  (extracellular space)
   Genes: WP_081411988.1

65. Murein crosslinking transpeptidase 1B:(A2pm->A2pm) (periplasm)
   Two linked disacharide pentapeptide murein units (uncrosslinked, middle of chain) -> D-Alanyl-D-alanine + Two disacharide linked murein units, pentapeptide corsslinked tripeptide (A2pm->A2pm) (middle of chain)  (extracellular space)
   Genes: WP_051343551.1

66. Murein D,D-carboxypeptidase (murein5p5p) (periplasm), EC 3.4.16.4
   H2O + Two linked disacharide pentapeptide murein units (uncrosslinked, middle of chain) -> D-Alanine + Two linked disacharide pentapeptide and tetrapeptide murein units (uncrosslinked, middle of chain)  (extracellular space)
   Genes: WP_081411988.1

67. Murein D,D-carboxypeptidase (murein5p4p) (periplasm), EC 3.4.16.4
   H2O + Two linked disacharide pentapeptide and tetrapeptide murein units (uncrosslinked, middle of chain) -> D-Alanine + Two linked disacharide tetrapeptide murein units (uncrosslinked, middle of chain)  (extracellular space)
   Genes: WP_081411988.1

68. Fatty-acid-CoA ligase (decanoate transport via vectoral Co-A coupling)
   ATP [cytosol] + CoA [cytosol] + Decanoate (n-C10:0) [periplasm] + H+ [periplasm] -> AMP [cytosol] + Decanoyl-CoA (n-C10:0CoA) [cytosol] + H+ [cytosol] + Diphosphate [cytosol]
   Genes: WP_051343534.1 or WP_051344238.1 or WP_081412191.1

69. Fatty-acid-CoA ligase (dodecanoate transport via vectoral Co-A coupling)
   ATP [cytosol] + CoA [cytosol] + Dodecanoate (n-C12:0) [periplasm] + H+ [periplasm] -> AMP [cytosol] + Dodecanoyl-CoA (n-C12:0CoA) [cytosol] + H+ [cytosol] + Diphosphate [cytosol]
   Genes: WP_051343534.1 or WP_051344238.1 or WP_081412191.1

70. Fatty-acid-CoA ligase (tetradecanoate transport via vectoral Co-A coupling)
   ATP [cytosol] + CoA [cytosol] + H+ [periplasm] + Tetradecanoate (n-C14:0) [periplasm] -> AMP [cytosol] + H+ [cytosol] + Diphosphate [cytosol] + Tetradecanoyl-CoA (n-C14:0CoA) [cytosol]
   Genes: WP_051343534.1 or WP_051344238.1 or WP_081412191.1

71. Fatty-acid-CoA thioesterase (tetradecanoate), EC 3.1.2.2
   H2O + Tetradecanoyl-CoA (n-C14:0CoA) -> CoA + H+ + Tetradecanoate (n-C14:0)  (cytosol)
   Genes: WP_026962120.1

72. Fatty-acid-CoA ligase (tetradecenoate transport via vectoral Co-A coupling)
   ATP [cytosol] + CoA [cytosol] + H+ [periplasm] + Tetradecenoate (n-C14:1) [periplasm] -> AMP [cytosol] + H+ [cytosol] + Diphosphate [cytosol] + Tetradecenoyl-CoA (n-C14:1CoA) [cytosol]
   Genes: WP_051343534.1 or WP_051344238.1 or WP_081412191.1

73. Fatty-acid-CoA ligase (hexadecanoate transport via vectoral Co-A coupling)
   ATP [cytosol] + CoA [cytosol] + H+ [periplasm] + Hexadecanoate (n-C16:0) [periplasm] -> AMP [cytosol] + H+ [cytosol] + Palmitoyl-CoA (n-C16:0CoA) [cytosol] + Diphosphate [cytosol]
   Genes: WP_051343534.1 or WP_051344238.1 or WP_081412191.1

74. Fatty-acid-CoA thioesterase (hexadecanoate), EC 3.1.2.22
   H2O + Palmitoyl-CoA (n-C16:0CoA) -> CoA + H+ + Hexadecanoate (n-C16:0)  (cytosol)
   Genes: WP_026962120.1

75. Fatty-acid-CoA ligase (hexadecenoate transport via vectoral Co-A coupling)
   ATP [cytosol] + CoA [cytosol] + H+ [periplasm] + Hexadecenoate (n-C16:1) [periplasm] -> AMP [cytosol] + H+ [cytosol] + Hexadecenoyl-CoA (n-C16:1CoA) [cytosol] + Diphosphate [cytosol]
   Genes: WP_051343534.1 or WP_051344238.1 or WP_081412191.1

76. Fatty-acid-CoA thioesterase (hexadecenoate)
   H2O + Hexadecenoyl-CoA (n-C16:1CoA) -> CoA + H+ + Hexadecenoate (n-C16:1)  (cytosol)
   Genes: WP_026962120.1

77. Fatty-acid-CoA ligase (octadecanoate transport via vectoral Co-A coupling)
   ATP [cytosol] + CoA [cytosol] + H+ [periplasm] + Octadecanoate (n-C18:0) [periplasm] -> AMP [cytosol] + H+ [cytosol] + Diphosphate [cytosol] + Stearoyl-CoA (n-C18:0CoA) [cytosol]
   Genes: WP_051343534.1 or WP_051344238.1 or WP_081412191.1

78. Fatty-acid-CoA ligase (octadecenoate transport via vectoral Co-A coupling)
   ATP [cytosol] + CoA [cytosol] + H+ [periplasm] + Octadecenoate (n-C18:1) [periplasm] -> AMP [cytosol] + H+ [cytosol] + Octadecenoyl-CoA (n-C18:1CoA) [cytosol] + Diphosphate [cytosol]
   Genes: WP_051343534.1 or WP_051344238.1 or WP_081412191.1

79. Fatty-acid-CoA ligase (hexanoate transport via vectoral Co-A coupling)
   ATP [cytosol] + CoA [cytosol] + H+ [periplasm] + Hexanoate (n-C6:0) [periplasm] -> AMP [cytosol] + H+ [cytosol] + Hexanoyl-CoA (n-C6:0CoA) [cytosol] + Diphosphate [cytosol]
   Genes: WP_051343534.1 or WP_051344238.1 or WP_081412191.1

80. Fatty-acid-CoA ligase (octanoate transport via vectoral Co-A coupling)
   ATP [cytosol] + CoA [cytosol] + H+ [periplasm] + Octanoate (n-C8:0) [periplasm] -> AMP [cytosol] + H+ [cytosol] + Octanoyl-CoA (n-C8:0CoA) [cytosol] + Diphosphate [cytosol]
   Genes: WP_051343534.1 or WP_051344238.1 or WP_081412191.1

81. Fatty-acid-CoA thioesterase (octanoate)
   H2O + Octanoyl-CoA (n-C8:0CoA) -> CoA + H+ + Octanoate (n-C8:0)  (cytosol)

82. Glucosamine-1-phosphate N-acetyltransferase, EC 2.3.1.157
   Acetyl-CoA + D-Glucosamine 1-phosphate -> N-Acetyl-D-glucosamine 1-phosphate + CoA + H+  (cytosol)
   Genes: WP_026961774.1 or WP_026962262.1

83. UDP-N-acetylglucosamine diphosphorylase, EC 2.7.7.23
   N-Acetyl-D-glucosamine 1-phosphate + H+ + UTP -> Diphosphate + UDP-N-acetyl-D-glucosamine  (cytosol)
   Genes: WP_026961774.1 or WP_026962262.1

84. UDP-N-acetylglucosamine 1-carboxyvinyltransferase, EC 2.5.1.7
   Phosphoenolpyruvate + UDP-N-acetyl-D-glucosamine -> Phosphate + UDP-N-acetyl-3-O-(1-carboxyvinyl)-D-glucosamine  (cytosol)
   Genes: WP_026961667.1 or WP_051344337.1

85. UDP-N-acetylenolpyruvoylglucosamine reductase, EC 1.3.1.98
   H+ + NADPH + UDP-N-acetyl-3-O-(1-carboxyvinyl)-D-glucosamine -> NADP+ + UDP-N-acetylmuramate  (cytosol)
   Genes: WP_026961666.1

86. UDP-N-acetylmuramoyl-L-alanine synthetase, EC 6.3.2.8
   L-Alanine + ATP + UDP-N-acetylmuramate -> ADP + H+ + Phosphate + UDP-N-acetylmuramoyl-L-alanine  (cytosol)
   Genes: WP_026961135.1

87. UDP-N-acetylmuramoyl-L-alanyl-D-glutamate synthetase, EC 6.3.2.9
   ATP + D-Glutamate + UDP-N-acetylmuramoyl-L-alanine -> ADP + H+ + Phosphate + UDP-N-acetylmuramoyl-L-alanyl-D-glutamate  (cytosol)
   Genes: WP_026961663.1

88. UDP-N-acetylmuramoyl-L-alanyl-D-glutamyl-meso-2,6-diaminopimelate synthetase, EC 6.3.2.13
   Meso-2,6-Diaminoheptanedioate + ATP + UDP-N-acetylmuramoyl-L-alanyl-D-glutamate -> ADP + H+ + Phosphate + UDP-N-acetylmuramoyl-L-alanyl-D-gamma-glutamyl-meso-2,6-diaminopimelate  (cytosol)
   Genes: WP_026961661.1 or WP_026962408.1

89. Alpha-D-glucose cytidylyltransferase, EC 2.7.7.33
   CTP + D-Glucose 1-phosphate + H+ <-> Diphosphate + CDP-glucose  (cytosol)

90. CDP glucose 4 6 dehydratase, EC 4.2.1.45
   CDP-glucose -> H2O + CDP-4-dehydro-6-deoxy-D-glucose  (cytosol)

91. CDP 4 dehydro 6 deoxyglucose reductase
   H+ + NADH + CDP-4-dehydro-6-deoxy-D-glucose -> H2O + NAD+ + CDP-4-dehydro-3-6-dideoxy-D-glucose  (cytosol)

92. CDP abequose synthase
   H+ + NADH + CDP-4-dehydro-3-6-dideoxy-D-glucose -> NAD+ + CDP-abequose  (cytosol)

93. Glucose-1-phosphate thymidylyltransferase, EC 2.7.7.24
   DTTP + D-Glucose 1-phosphate + H+ -> DTDPglucose + Diphosphate  (cytosol)
   Genes: WP_081411770.1

94. DTDPglucose 4,6-dehydratase, EC 4.2.1.46
   DTDPglucose -> DTDP-4-dehydro-6-deoxy-D-glucose + H2O  (cytosol)
   Genes: WP_026960967.1 or WP_026961369.1

95. DTDP-4-dehydrorhamnose 3,5-epimerase, EC 5.1.3.13
   DTDP-4-dehydro-6-deoxy-D-glucose -> DTDP-4-dehydro-6-deoxy-L-mannose  (cytosol)
   Genes: WP_026961380.1

96. DTDP-4-dehydrorhamnose reductase, EC 1.1.1.133
   DTDP-4-dehydro-6-deoxy-L-mannose + H+ + NADPH -> DTDP-L-rhamnose + NADP+  (cytosol)
   Genes: WP_081411771.1

97. UTP-glucose-1-phosphate uridylyltransferase (irreversible), EC 2.7.7.9
   D-Glucose 1-phosphate + H+ + UTP -> Diphosphate + UDPglucose  (cytosol)
   Genes: WP_035451964.1

98. UDPglucose 6-dehydrogenase, EC 1.1.1.22
   H2O + 2 NAD+ + UDPglucose -> 3 H+ + 2 NADH + UDP-D-glucuronate  (cytosol)
   Genes: WP_026960790.1 or WP_026962859.1 or WP_081411883.1

99. Glutamine-fructose-6-phosphate transaminase, EC 2.6.1.16
   D-Fructose 6-phosphate + L-Glutamine -> D-Glucosamine 6-phosphate + L-Glutamate  (cytosol)
   Genes: WP_026962573.1

100. Phosphoglucosamine mutase, EC 5.4.2.10
   D-Glucosamine 1-phosphate <-> D-Glucosamine 6-phosphate  (cytosol)
   Genes: WP_026962571.1

101. Glutamate racemase, EC 5.1.1.3
   D-Glutamate <-> L-Glutamate  (cytosol)
   Genes: WP_026961155.1

102. Mannose-1-phosphate guanylyltransferase (GDP), EC 2.7.7.22
   GDP + H+ + D-Mannose 1-phosphate -> GDP-D-mannose + Phosphate  (cytosol)
   Genes: WP_051343575.1

103. GDP-mannose mannosyl hydrolase
   GDP-D-mannose + H2O -> GDP + H+ + D-Mannose  (cytosol)

104. Murein D,D-carboxypeptidase (murein5p3p) (periplasm), EC 3.4.16.4
   H2O + Two linked disacharide pentapeptide and tripeptide murein units (uncrosslinked, middle of chain) -> D-Alanine + Two linked disacharide tetrapeptide and tripeptide murein units (uncrosslinked, middle of chain)  (extracellular space)
   Genes: WP_081411988.1

105. Myo-inositol 1-phosphatase, EC 3.1.3.25
   H2O + 1D-myo-Inositol 1-phosphate -> Myo-Inositol + Phosphate  (cytosol)
   Genes: WP_035453590.1

106. O-antigen Acetyl-Transferase
   Acetyl-CoA + Undecaprenyl diphosphate galactose-rhamnose-mannose-abequose -> CoA + Undecaprenyl diphosphate galactose-rhamnose-mannose-abequose-acetyl  (cytosol)

107. Undecaprenyl-diphosphatase
   H2O + Undecaprenyl diphosphate -> H+ + Phosphate + Undecaprenyl phosphate  (cytosol)
   Genes: WP_026961313.1 or WP_026963148.1